Organism: Cucumis sativus
Source: MapMan bin assignment (MapMan store resource 536)

Genes assigned to this bin (3):
- csav3_1g032670
- csav3_3g037450
- csav3_3g037470

MapMan bin: Protein biosynthesis > ribosome biogenesis > small ribosomal subunit (SSU) > SSU proteome > component uS11
Identifier: 17.1.3.1.15
Parent bin: Protein biosynthesis > ribosome biogenesis > small ribosomal subunit (SSU) > SSU proteome
